Phosphatidylinositol phosphate biosynthesis in Micromonospora coxensis

Class: Phospholipid metabolism. Proteins placed by automatic annotation (unreviewed entries).

Member. Genes: GA0070614_5232 (A0A1C5JT41)
  a CDP-1,2-diacyl-sn-glycerol + 1D-myo-inositol 3-phosphate = a 1,2-diacyl-sn-glycero-3-phospho-(1D-myo-inositol-3-phosphate) + CMP + H(+) [RHEA:60504]
  1,2-di-(9Z-octadecenoyl)-sn-glycero-3-cytidine-5'-diphosphate + 1D-myo-inositol 3-phosphate = 1,2-di-(9Z-octadecenoyl)-sn-glycero-3-phospho-(1D-myo-inositol-3-phosphate) + CMP + H(+) [RHEA:61216]
